UMP biosynthesis via de novo pathway in Bifidobacterium lemurum

Class: Pyrimidine metabolism. Proteins placed by automatic annotation (unreviewed entries).

Sub-pathway: (S)-dihydroorotate from bicarbonate
Step 1 of 3: carbamoyl-phosphate synthase (glutamine-hydrolyzing) (EC 6.3.5.5); glutaminase (EC 3.5.1.2). Genes: carA (BLEM_0811, A0A261FTG8)
  hydrogencarbonate + L-glutamine + 2 ATP + H2O = carbamoyl phosphate + L-glutamate + 2 ADP + phosphate + 2 H(+) [RHEA:18633]
  L-glutamine + H2O = L-glutamate + NH4(+) [RHEA:15889]
Step 1 of 3: carbamoyl-phosphate synthase (glutamine-hydrolyzing) (EC 6.3.5.5); carbamoyl-phosphate synthase (ammonia) (EC 6.3.4.16). Genes: carB (BLEM_0812, A0A261FU36)
  hydrogencarbonate + L-glutamine + 2 ATP + H2O = carbamoyl phosphate + L-glutamate + 2 ADP + phosphate + 2 H(+) [RHEA:18633]
  hydrogencarbonate + NH4(+) + 2 ATP = carbamoyl phosphate + 2 ADP + phosphate + 2 H(+) [RHEA:18029]
Step 2 of 3: aspartate carbamoyltransferase (EC 2.1.3.2). Genes: pyrB (BLEM_2024, A0A261FLR2)
  carbamoyl phosphate + L-aspartate = N-carbamoyl-L-aspartate + phosphate + H(+) [RHEA:20013]

Sub-pathway: UMP from orotate
Step 1 of 2: orotate phosphoribosyltransferase (EC 2.4.2.10). Genes: pyrE (BLEM_2030, A0A261FLL7)
  orotidine 5'-phosphate + diphosphate = orotate + 5-phospho-alpha-D-ribose 1-diphosphate [RHEA:10380]
Step 2 of 2: orotidine-5'-phosphate decarboxylase (EC 4.1.1.23). Genes: pyrF (BLEM_2027, A0A261FLR6), BLEM_0813 (A0A261FSY6)
  orotidine 5'-phosphate + H(+) = UMP + CO2 [RHEA:11596]

Not placed at a step:
Member. Genes: pyrD (BLEM_2029, A0A261FLS0)
  (S)-dihydroorotate + A = orotate + AH2 [RHEA:18073]
